Fatty acid activation in Desulfotomaculum copahuensis LMa1
Subsystem of EMBL GEMs Desulfotomaculum copahuensis LMa1, a genome-scale metabolic model of Desulfotomaculum copahuensis LMa1. It holds 4 reactions and 5 genes.
The model file names no subsystems; reactions are grouped by the subsystem or pathway that their identifiers have in BiGG, VMH, KEGG or MetaCyc, so a group may be only a fragment of its pathway.

reaction | equation | compartment | EC | gene rule | PMID
Fatty acid  CoA ligase  hexadecanoate | ATP + Coenzyme A + Hexadecanoate (n-C16:0) => AMP + Palmitoyl-CoA (n-C16:0CoA) + Diphosphate | cytosol | 6.2.1.3 | WP_066666727.1 or WP_066666737.1 or WP_066667777.1 or WP_066668351.1 or WP_078060483.1 | -
Fatty acid  CoA ligase  hexadecenoate | ATP + Coenzyme A + Hexadecenoate (n-C16:1) => AMP + Hexadecenoyl-CoA (n-C16:1CoA) + Diphosphate | cytosol | - | WP_066666727.1 or WP_066667777.1 or WP_066668351.1 | -
Fatty acid  CoA ligase  octadecenoate | ATP + Coenzyme A + Octadecenoate (n-C18:1) => AMP + Octadecenoyl-CoA (n-C18:1CoA) + Diphosphate | cytosol | - | WP_066666727.1 or WP_066667777.1 or WP_066668351.1 | -
Fatty-acid--CoA ligase (octanoate) | ATP + Coenzyme A + Octanoate (n-C8:0) => AMP + Octanoyl-CoA (n-C8:0CoA) + Diphosphate | cytosol | 6.2.1.3 | WP_078060483.1 | -

Genes: WP_066666727.1, WP_066666737.1, WP_066667777.1, WP_066668351.1, WP_078060483.1